Organism: Phyllostachys heterocycla
Source: PlantRegMap
Method: promoter scan with the factor's binding motif, no further support

Genes with the motif in their promoter (436):
PH01000005G1190, PH01000673G0390, PH01000003G0320, PH01000240G0190, PH01000043G0370, PH01026494G0010, PH01004899G0040, PH01000299G0140, PH01000143G1570, PH01000474G0440, PH01000043G0170, PH01007678G0020, PH01000084G0800, PH01000237G0810, PH01000285G0600, PH01000906G0020, PH01000546G0950, PH01000090G1480, PH01000034G0840, PH01000586G0660, PH01002550G0270, PH01003096G0080, PH01000157G0500, PH01002370G0230, PH01004134G0060,
PH01000012G1640, PH01002662G0170, PH01001479G0370, PH01001540G0120, PH01000877G0230, PH01002512G0320, PH01001208G0410, PH01000183G1320, PH01000445G0620, PH01001099G0640, PH01001515G0400, PH01003858G0090, PH01000223G0420, PH01003390G0120, PH01000215G0610, PH01000406G0890, PH01002191G0260, PH01000731G0480, PH01000489G0400, PH01000144G0410, PH01000225G0520, PH01001053G0490, PH01000031G1740, PH01000363G0890, PH01002203G0090,
PH01003417G0160, PH01000379G0110, PH01000585G0690, PH01000903G0360, PH01004245G0010, PH01002837G0260, PH01000556G0600, PH01003949G0150, PH01002665G0130, PH01000008G2800, PH01000022G1190, PH01000586G0720, PH01000270G0270, PH01000674G0560, PH01000789G0120, PH01000191G0730, PH01000269G0340, PH01000803G0460, PH01000765G0270, PH01002913G0230, PH01001109G0450, PH01001441G0310, PH01000185G0880, PH01000029G2250, PH01000669G0390,
PH01000373G0800, PH01001783G0280, PH01001255G0210, PH01000728G0320, PH01000931G0430, PH01002938G0080, PH01001317G0090, PH01000357G0760, PH01000044G1520, PH01003154G0180, PH01002975G0270, PH01000523G0810, PH01004563G0010, PH01002407G0140, PH01003638G0120, PH01001757G0230, PH01000044G1510, PH01001798G0410, PH01000398G0030, PH01001523G0550, PH01001947G0420, PH01000925G0430, PH01000022G1180, PH01003709G0200, PH01001300G0540,
PH01002244G0250, PH01002841G0200, PH01000235G1010, PH01001195G0020, PH01000498G0170, PH01000024G0160, PH01003356G0050, PH01000011G2710, PH01003977G0050, PH01001229G0220, PH01007090G0020, PH01000151G1060, PH01001051G0170, PH01000622G0090, PH01001219G0240, PH01000748G0450, PH01002166G0290, PH01002268G0190, PH01003663G0210, PH01000540G0140, PH01001215G0380, PH01000148G0380, PH01005246G0060, PH01004158G0090, PH01000008G1030,
PH01003073G0020, PH01000523G0680, PH01004583G0120, PH01000814G0260, PH01079769G0010, PH01002872G0150, PH01000104G0010, PH01001897G0340, PH01003433G0030, PH01000003G0810, PH01000142G1350, PH01004640G0030, PH01001227G0390, PH01003595G0090, PH01000511G0150, PH01002417G0210, PH01001072G0150, PH01000085G1330, PH01001432G0500, PH01000030G1170, PH01000230G0650, PH01000693G0390, PH01002576G0070, PH01000330G0540, PH01000019G2340,
PH01000349G0410, PH01004895G0050, PH01004941G0100, PH01000016G0570, PH01002609G0090, PH01000211G0840, PH01001730G0370, PH01001742G0240, PH01000001G5130, PH01000018G1200, PH01007660G0010, PH01000263G0320, PH01000034G1040, PH01004459G0050, PH01001175G0040, PH01010554G0010, PH01004818G0100, PH01001773G0020, PH01000209G1090, PH01000332G0920, PH01001319G0360, PH01000048G0400, PH01003445G0150, PH01000063G0560, PH01000019G2280,
PH01000513G0620, PH01002499G0250, PH01000108G1000, PH01001537G0170, PH01001756G0230, PH01002631G0130, PH01000758G0350, PH01000184G1100, PH01002613G0230, PH01000020G0270, PH01001111G0150, PH01004122G0120, PH01000016G0110, PH01001058G0140, PH01001191G0580, PH01000014G2580, PH01002568G0190, PH01000152G0980, PH01000101G0940, PH01003327G0070, PH01004607G0040, PH01004403G0060, PH01000299G0560, PH01000299G0810, PH01000533G0360,
PH01001490G0250, PH01001897G0050, PH01000076G1830, PH01000051G1170, PH01001917G0240, PH01000107G1760, PH01002238G0110, PH01000086G0760, PH01005144G0080, PH01002694G0100, PH01000850G0350, PH01000666G0680, PH01003317G0020, PH01000157G1560, PH01000056G0580, PH01000225G0530, PH01000773G0410, PH01000179G0090, PH01033071G0010, PH01002063G0150, PH01000184G1090, PH01002523G0050, PH01001253G0290, PH01000121G1030, PH01002620G0300,
PH01000000G0410, PH01007532G0010, PH01000114G1490, PH01000885G0160, PH01004130G0180, PH01000261G1080, PH01258237G0010, PH01000259G1000, PH01000114G1110, PH01001233G0470, PH01000612G0410, PH01002126G0210, PH01002966G0010, PH01005811G0080, PH01001118G0500, PH01000801G0420, PH01000513G0710, PH01000778G0350, PH01002367G0070, PH01001088G0460, PH01000828G0140, PH01000977G0150, PH01003299G0090, PH01000708G0120, PH01002645G0070,
PH01004341G0170, PH01000030G1770, PH01003906G0040, PH01000013G0080, PH01000020G1080, PH01000198G0290, PH01000524G0510, PH01001750G0250, PH01002095G0070, PH01001726G0160, PH01001783G0150, PH01003384G0150, PH01000016G0560, PH01000019G2350, PH01001045G0370, PH01000463G0070, PH01001658G0220, PH01000020G2250, PH01000511G0740, PH01001046G0270, PH01000297G0670, PH01000537G0850, PH01001926G0150, PH01000088G0470, PH01000412G0240,
PH01000244G0580, PH01000695G0550, PH01000078G1440, PH01000299G0650, PH01000072G1020, PH01003710G0040, PH01000526G0710, PH01003756G0080, PH01003702G0100, PH01001829G0260, PH01000625G0660, PH01000497G0760, PH01000093G1820, PH01000058G1000, PH01002509G0130, PH01000840G0260, PH01003270G0090, PH01000294G0820, PH01001866G0150, PH01002571G0300, PH01000658G0530, PH01000806G0130, PH01001431G0100, PH01000514G0330, PH01002317G0040,
PH01000381G0910, PH01005598G0080, PH01000149G0100, PH01001590G0270, PH01000652G0840, PH01000524G0430, PH01000355G0390, PH01000550G0480, PH01027350G0010, PH01000029G1980, PH01002320G0240, PH01001980G0270, PH01000871G0130, PH01001133G0580, PH01001141G0110, PH01001914G0120, PH01002248G0250, PH01001920G0150, PH01000041G1260, PH01001532G0280, PH01004420G0070, PH01002634G0020, PH01005043G0100, PH01000169G0770, PH01000287G1140,
PH01001140G0500, PH01000024G2290, PH01005513G0010, PH01001026G0200, PH01000483G0080, PH01001519G0070, PH01001513G0440, PH01000209G0350, PH01000280G1410, PH01000600G0220, PH01000585G0370, PH01000130G0290, PH01000214G0940, PH01000159G0900, PH01001291G0490, PH01002127G0330, PH01000229G1190, PH01000532G0440, PH01000367G0710, PH01003639G0120, PH01001939G0010, PH01000722G0010, PH01001099G0310, PH01000776G0370, PH01001539G0070,
PH01000145G1240, PH01002293G0100, PH01001068G0380, PH01003175G0110, PH01002145G0210, PH01000587G0330, PH01000707G0870, PH01000319G0040, PH01000113G0170, PH01000060G1710, PH01004874G0030, PH01011470G0010, PH01002571G0260, PH01002354G0310, PH01002823G0320, PH01001208G0070, PH01000445G0590, PH01000149G0040, PH01002364G0110, PH01000836G0280, PH01000338G0080, PH01002485G0050, PH01000096G0450, PH01004855G0070, PH01001672G0150,
PH01000701G0150, PH01001374G0490, PH01001459G0190, PH01000058G1610, PH01000882G0310, PH01001230G0380, PH01000122G1450, PH01000553G0290, PH01001474G0380, PH01001186G0550, PH01000920G0420, PH01000174G0480, PH01000662G0340, PH01000958G0460, PH01000781G0430, PH01001758G0190, PH01003256G0130, PH01001122G0430, PH01003376G0120, PH01002051G0210, PH01000309G0940, PH01000560G0040, PH01000580G0180, PH01000827G0180, PH01001965G0390,
PH01002181G0050, PH01005794G0050, PH01002577G0050, PH01000057G1170, PH01002409G0320, PH01000688G0550, PH01000222G1190, PH01000531G0730, PH01000246G1010, PH01000234G0360, PH01000301G0700, PH01001406G0170, PH01000096G1150, PH01002403G0250, PH01000977G0420, PH01003768G0070, PH01000347G1190, PH01000047G0730, PH01001563G0320, PH01000240G0370, PH01000157G0540, PH01000006G1420, PH01000058G1660, PH01002383G0240, PH01000489G0160,
PH01000022G0190, PH01000450G0540, PH01002244G0340, PH01000478G0830, PH01002962G0040, PH01000008G1510, PH01000402G0380, PH01000142G0490, PH01000783G0750, PH01000839G0280, PH01002558G0190

Regulon: PH01000664G0640 targets
